Coenzyme A biosynthesis in Alteromonas naphthalenivorans

Class: Cofactor biosynthesis. Proteins placed by automatic annotation (unreviewed entries).

Sub-pathway: CoA from (R)-pantothenate
Step 1 of 5: pantothenate kinase (EC 2.7.1.33). Genes: coaX (ambt_00195, F5Z9Y8)
  (R)-pantothenate + ATP = (R)-4'-phosphopantothenate + ADP + H(+) [RHEA:16373]
Step 3 of 5: phosphopantothenoylcysteine decarboxylase (EC 4.1.1.36); phosphopantothenate--cysteine ligase (CTP) (EC 6.3.2.5). Genes: coaBC (ambt_18760, F5Z612)
  N-[(R)-4-phosphopantothenoyl]-L-cysteine + H(+) = (R)-4'-phosphopantetheine + CO2 [RHEA:16793]
  (R)-4'-phosphopantothenate + L-cysteine + CTP = N-[(R)-4-phosphopantothenoyl]-L-cysteine + CMP + diphosphate + H(+) [RHEA:19397]
Step 4 of 5: pantetheine-phosphate adenylyltransferase (EC 2.7.7.3). Genes: coaD (ambt_18700, F5Z600)
  (R)-4'-phosphopantetheine + ATP + H(+) = 3'-dephospho-CoA + diphosphate [RHEA:19801]
Step 5 of 5: dephospho-CoA kinase (EC 2.7.1.24). Genes: coaE (ambt_02270, F5ZBS9)
  3'-dephospho-CoA + ATP = ADP + CoA + H(+) [RHEA:18245]
